Organism: Okibacterium fritillariae. Proteins placed by automatic annotation (unreviewed entries).

Other members. Genes: SAMN06309945_1738 (A0A1T5JNJ9), SAMN06309945_2405 (A0A1T5KM22)

Pathway: phospholipid metabolism (lipid metabolism) in Okibacterium fritillariae.
